Guanine degradation in Botryosphaeria dothidea

Class: Purine metabolism. Proteins placed by automatic annotation (unreviewed entries).

Sub-pathway: xanthine from guanine
Step 1 of 1: guanine deaminase (EC 3.5.4.3). Genes: GTA08_BOTSDO07584 (A0A8H4IPQ3), GTA08_BOTSDO05778 (A0A8H4N4N5)
  guanine + H2O + H(+) = xanthine + NH4(+) [RHEA:14665]
